RNA biosynthesis > RNA polymerase II-dependent transcription > transcription co-activation > MEDIATOR complex > tail module
Physcomitrium patens, MapMan bin assignment (PLAZA 5.0)

Identifier: 15.3.4.4.3
Parent bin: RNA biosynthesis > RNA polymerase II-dependent transcription > transcription co-activation > MEDIATOR complex
Child terms with annotated genes: RNA biosynthesis > RNA polymerase II-dependent transcription > transcription co-activation > MEDIATOR complex > tail module > component MED2/MED29/MED32 (1); RNA biosynthesis > RNA polymerase II-dependent transcription > transcription co-activation > MEDIATOR complex > tail module > component MED3/MED27 (1); RNA biosynthesis > RNA polymerase II-dependent transcription > transcription co-activation > MEDIATOR complex > tail module > component MED5/MED24/MED33 (2); RNA biosynthesis > RNA polymerase II-dependent transcription > transcription co-activation > MEDIATOR complex > tail module > component MED14 (2); RNA biosynthesis > RNA polymerase II-dependent transcription > transcription co-activation > MEDIATOR complex > tail module > component MED15 (2); RNA biosynthesis > RNA polymerase II-dependent transcription > transcription co-activation > MEDIATOR complex > tail module > component MED16 (1); RNA biosynthesis > RNA polymerase II-dependent transcription > transcription co-activation > MEDIATOR complex > tail module > component MED23 (1)

RNA biosynthesis > RNA polymerase II-dependent transcription > transcription co-activation > MEDIATOR complex > tail module > component MED2/MED29/MED32 (1):
LOC112287680

RNA biosynthesis > RNA polymerase II-dependent transcription > transcription co-activation > MEDIATOR complex > tail module > component MED3/MED27 (1):
LOC112292363

RNA biosynthesis > RNA polymerase II-dependent transcription > transcription co-activation > MEDIATOR complex > tail module > component MED5/MED24/MED33 (2):
- LOC112282504 (mediator of RNA polymerase II transcription subunit 33A)
- LOC112293579 (mediator of RNA polymerase II transcription subunit 33A)

RNA biosynthesis > RNA polymerase II-dependent transcription > transcription co-activation > MEDIATOR complex > tail module > component MED14 (2):
LOC112287157, LOC112286655

RNA biosynthesis > RNA polymerase II-dependent transcription > transcription co-activation > MEDIATOR complex > tail module > component MED15 (2):
- Pp3c4_28000
- LOC112277898 (uncharacterized LOC112277898)

RNA biosynthesis > RNA polymerase II-dependent transcription > transcription co-activation > MEDIATOR complex > tail module > component MED16 (1):
- LOC112286795 (mediator of RNA polymerase II transcription subunit 16)

RNA biosynthesis > RNA polymerase II-dependent transcription > transcription co-activation > MEDIATOR complex > tail module > component MED23 (1):
- LOC112278456 (mediator of RNA polymerase II transcription subunit 23)
